Cellular respiration > glycolysis > cytosolic glycolysis > triose-phosphate isomerase
Miscanthus sinensis, MapMan bin assignment (PLAZA 5.0)

Identifier: 2.1.1.3
Parent bin: Cellular respiration > glycolysis > cytosolic glycolysis

Genes assigned to this bin (4):
Misin06G319000, Misin05G342700, Misin06G078400, Misin05G072000
